Pathway: Valine, leucine and isoleucine degradation - Solanum stenotomum
KEGG pathway sstn00280
Organism: Solanum stenotomum (Eukaryotes > Plants > Eudicots > Nightshade family)
Genes are placed on KEGG's reference pathway by orthology. The organism may not use every step.
Class: Metabolism > Amino acid metabolism

Leucine degradation, leucine => acetoacetate + acetyl-CoA (module M00036, complete in this genome):
(1) L-Leucine <=> 4-Methyl-2-oxopentanoate. L-Leucine + 2-Oxoglutarate <=> 4-Methyl-2-oxopentanoate + L-Glutamate (R01090, EC 2.6.1.42). Catalysed by branched-chain amino acid aminotransferase: 125846366, 125855530, 125855531, 125859846, 125863148, 125863149, 125875695.
(2) 4-Methyl-2-oxopentanoate + Enzyme N6-(lipoyl)lysine => [Dihydrolipoyllysine-residue (2-methylpropanoyl)transferase] S-(3-methylbutanoyl)dihydrolipoyllysine. 4-Methyl-2-oxopentanoate + Thiamin diphosphate <=> 3-Methyl-1-hydroxybutyl-ThPP + CO2 (R07601, EC 1.2.4.4). Catalysed by 2-oxoisovalerate dehydrogenase E1 component subunit alpha: 125856315, 125861829, 125862899, 125867094, 125874074, 125875132; 2-oxoisovalerate dehydrogenase E1 component subunit beta: 125870987. Then: 3-Methyl-1-hydroxybutyl-ThPP + Enzyme N6-(lipoyl)lysine <=> [Dihydrolipoyllysine-residue (2-methylpropanoyl)transferase] S-(3-methylbutanoyl)dihydrolipoyllysine + Thiamin diphosphate (R07602, EC 1.2.4.4). Catalysed by 2-oxoisovalerate dehydrogenase E1 component subunit alpha: 125856315, 125861829, 125862899, 125867094, 125874074, 125875132; 2-oxoisovalerate dehydrogenase E1 component subunit beta: 125870987.
(3) [Dihydrolipoyllysine-residue (2-methylpropanoyl)transferase] S-(3-methylbutanoyl)dihydrolipoyllysine => 3-Methylbutanoyl-CoA + Enzyme N6-(dihydrolipoyl)lysine. 3-Methylbutanoyl-CoA + Enzyme N6-(dihydrolipoyl)lysine <=> CoA + [Dihydrolipoyllysine-residue (2-methylpropanoyl)transferase] S-(3-methylbutanoyl)dihydrolipoyllysine (R04097, EC 2.3.1.168). Catalysed by 2-oxoisovalerate dehydrogenase E2 component (dihydrolipoyl transacylase): 125853795.
(4) Enzyme N6-(dihydrolipoyl)lysine => Enzyme N6-(lipoyl)lysine. Enzyme N6-(dihydrolipoyl)lysine + NAD+ <=> Enzyme N6-(lipoyl)lysine + NADH + H+ (R07618, EC 1.8.1.4). Catalysed by dihydrolipoyl dehydrogenase: 125851148, 125863255, 125866627, 125869160.
(5) From the product of step 3: 3-Methylbutanoyl-CoA => 3-Methylcrotonyl-CoA. 3-Methylbutanoyl-CoA + FAD <=> 3-Methylcrotonyl-CoA + FADH2 (R04095, EC 1.3.8.4, 1.3.8.7). Catalysed by acyl-CoA dehydrogenase: 125853780, 125866989; isovaleryl-CoA dehydrogenase: 125843689, 125873179.
(6) 3-Methylcrotonyl-CoA => 3-Methylglutaconyl-CoA. ATP + 3-Methylcrotonyl-CoA + HCO3- <=> ADP + Orthophosphate + 3-Methylglutaconyl-CoA (R04138, EC 6.4.1.4). Catalysed by 3-methylcrotonyl-CoA carboxylase alpha subunit: 125870512; 3-methylcrotonyl-CoA carboxylase beta subunit: 125872620.
(7) 3-Methylglutaconyl-CoA <=> (S)-3-Hydroxy-3-methylglutaryl-CoA. (S)-3-Hydroxy-3-methylglutaryl-CoA <=> 3-Methylglutaconyl-CoA + H2O (R02085, EC 4.2.1.18). Catalysed by methylglutaconyl-CoA hydratase: 125878318.
(8) (S)-3-Hydroxy-3-methylglutaryl-CoA => Acetoacetate. (S)-3-Hydroxy-3-methylglutaryl-CoA <=> Acetyl-CoA + Acetoacetate (R01360, EC 4.1.3.4). Catalysed by hydroxymethylglutaryl-CoA lyase: 125844394, 125869835.

Further reactions:
- 3-Methyl-2-oxobutanoic acid + Thiamin diphosphate => 2-Methyl-1-hydroxypropyl-ThPP. 3-Methyl-2-oxobutanoic acid + Thiamin diphosphate <=> 2-Methyl-1-hydroxypropyl-ThPP + CO2 (R07599, EC 1.2.4.4). Catalysed by 2-oxoisovalerate dehydrogenase E1 component subunit alpha: 125856315, 125861829, 125862899, 125867094, 125874074, 125875132; 2-oxoisovalerate dehydrogenase E1 component subunit beta: 125870987.
- 2-Methyl-1-hydroxypropyl-ThPP + Enzyme N6-(lipoyl)lysine <=> [Dihydrolipoyllysine-residue (2-methylpropanoyl)transferase] S-(2-methylpropanoyl)dihydrolipoyllysine + Thiamin diphosphate (R07600, EC 1.2.4.4). Catalysed by 2-oxoisovalerate dehydrogenase E1 component subunit alpha: 125856315, 125861829, 125862899, 125867094, 125874074, 125875132; 2-oxoisovalerate dehydrogenase E1 component subunit beta: 125870987.
- (S)-3-Methyl-2-oxopentanoic acid + Thiamin diphosphate => 2-Methyl-1-hydroxybutyl-ThPP. (S)-3-Methyl-2-oxopentanoic acid + Thiamin diphosphate <=> 2-Methyl-1-hydroxybutyl-ThPP + CO2 (R07603, EC 1.2.4.4). Catalysed by 2-oxoisovalerate dehydrogenase E1 component subunit alpha: 125856315, 125861829, 125862899, 125867094, 125874074, 125875132; 2-oxoisovalerate dehydrogenase E1 component subunit beta: 125870987.
- Enzyme N6-(lipoyl)lysine + 2-Methyl-1-hydroxybutyl-ThPP => [Dihydrolipoyllysine-residue (2-methylpropanoyl)transferase] S-(2-methylbutanoyl)dihydrolipoyllysine + Thiamin diphosphate. 2-Methyl-1-hydroxybutyl-ThPP + Enzyme N6-(lipoyl)lysine <=> [Dihydrolipoyllysine-residue (2-methylpropanoyl)transferase] S-(2-methylbutanoyl)dihydrolipoyllysine + Thiamin diphosphate (R07604, EC 1.2.4.4). Catalysed by 2-oxoisovalerate dehydrogenase E1 component subunit alpha: 125856315, 125861829, 125862899, 125867094, 125874074, 125875132; 2-oxoisovalerate dehydrogenase E1 component subunit beta: 125870987.
- [Dihydrolipoyllysine-residue (2-methylpropanoyl)transferase] S-(2-methylbutanoyl)dihydrolipoyllysine => (S)-2-Methylbutanoyl-CoA + Enzyme N6-(dihydrolipoyl)lysine. (S)-2-Methylbutanoyl-CoA + Enzyme N6-(dihydrolipoyl)lysine <=> CoA + [Dihydrolipoyllysine-residue (2-methylpropanoyl)transferase] S-(2-methylbutanoyl)dihydrolipoyllysine (R03174, EC 2.3.1.168). Catalysed by 2-oxoisovalerate dehydrogenase E2 component (dihydrolipoyl transacylase): 125853795.
- (S)-2-Methylbutanoyl-CoA => 2-Methylbut-2-enoyl-CoA. (S)-2-Methylbutanoyl-CoA + Acceptor <=> 2-Methylbut-2-enoyl-CoA + Reduced acceptor (R03172, EC 1.3.8.7). Catalysed by acyl-CoA dehydrogenase: 125853780, 125866989.
- 2-Methylbut-2-enoyl-CoA => (2S,3S)-3-Hydroxy-2-methylbutanoyl-CoA. (2S,3S)-3-Hydroxy-2-methylbutanoyl-CoA <=> 2-Methylbut-2-enoyl-CoA + H2O (R04204, EC 4.2.1.17). Catalysed by enoyl-CoA hydratase: 125842265.
- 2-Methylacetoacetyl-CoA => Propanoyl-CoA + Acetyl-CoA. Propanoyl-CoA + Acetyl-CoA <=> CoA + 2-Methylacetoacetyl-CoA (R00927, EC 2.3.1.16). Catalysed by acetyl-CoA acyltransferase 1: 125870903, 125870928.
- Acetyl-CoA <=> Acetoacetyl-CoA. 2 Acetyl-CoA <=> CoA + Acetoacetyl-CoA (R00238, EC 2.3.1.16, 2.3.1.9). Catalysed by acetyl-CoA C-acetyltransferase: 125855605, 125867885, 125877013; acetyl-CoA acyltransferase 1: 125870903, 125870928.
- Acetyl-CoA + Acetoacetyl-CoA => (S)-3-Hydroxy-3-methylglutaryl-CoA. (S)-3-Hydroxy-3-methylglutaryl-CoA + CoA <=> Acetyl-CoA + H2O + Acetoacetyl-CoA (R01978, EC 2.3.3.10). Catalysed by hydroxymethylglutaryl-CoA synthase: 125841307, 125841308, 125842368, 125863167.
- [Dihydrolipoyllysine-residue (2-methylpropanoyl)transferase] S-(2-methylpropanoyl)dihydrolipoyllysine => 2-Methylpropanoyl-CoA + Enzyme N6-(dihydrolipoyl)lysine. 2-Methylpropanoyl-CoA + Enzyme N6-(dihydrolipoyl)lysine <=> CoA + [Dihydrolipoyllysine-residue (2-methylpropanoyl)transferase] S-(2-methylpropanoyl)dihydrolipoyllysine (R02662, EC 2.3.1.168). Catalysed by 2-oxoisovalerate dehydrogenase E2 component (dihydrolipoyl transacylase): 125853795.
- 2-Methylpropanoyl-CoA => 2-Methylprop-2-enoyl-CoA. 2-Methylpropanoyl-CoA + Acceptor <=> 2-Methylprop-2-enoyl-CoA + Reduced acceptor (R02661, EC 1.3.8.7). Catalysed by acyl-CoA dehydrogenase: 125853780, 125866989.
- 2-Methylprop-2-enoyl-CoA => (S)-3-Hydroxyisobutyryl-CoA. 2-Methylprop-2-enoyl-CoA + H2O <=> (S)-3-Hydroxyisobutyryl-CoA (R04224, EC 4.2.1.17). Catalysed by enoyl-CoA hydratase: 125842265.
- (S)-3-Hydroxyisobutyryl-CoA => (S)-3-Hydroxyisobutyrate. (S)-3-Hydroxyisobutyryl-CoA + H2O <=> CoA + (S)-3-Hydroxyisobutyrate (R05064, EC 3.1.2.4). Catalysed by 3-hydroxyisobutyryl-CoA hydrolase: 125841572, 125842312, 125845129, 125853576, 125853578, 125865141, 125865656, 125866008, 125868320, 125868550, 125873562, 125876476, 125877282, 125877965.
- (S)-3-Hydroxyisobutyrate <=> (S)-Methylmalonate semialdehyde. (S)-3-Hydroxyisobutyrate + NAD+ <=> (S)-Methylmalonate semialdehyde + NADH + H+ (R05066, EC 1.1.1.31). Catalysed by 3-hydroxyisobutyrate dehydrogenase: 125846900, 125853450; 3-hydroxyisobutyrate/3-hydroxypropionate dehydrogenase: 125849198.
- (S)-Methylmalonate semialdehyde => Methylmalonate. (S)-Methylmalonate semialdehyde + NAD+ + H2O <=> Methylmalonate + NADH + H+ (R03869, EC 1.2.1.3). Catalysed by aldehyde dehydrogenase (NAD+): 125841532, 125849554, 125849557, 125860154, 125860893, 125862446, 125873135, 125874180; aldehyde dehydrogenase family 7 member A1: 125857478.
- Methylmalonate => (R)-Methylmalonyl-CoA. Methylmalonate + CoA + ATP <=> (R)-Methylmalonyl-CoA + AMP + Diphosphate (R03383, EC 6.2.1.-). Catalysed by malonyl-CoA/methylmalonyl-CoA synthetase: 125862011.
- 3-Methylcrotonyl-CoA <=> 3-Hydroxyisovaleryl-CoA. 3-Hydroxyisovaleryl-CoA <=> 3-Methylcrotonyl-CoA + H2O (R04137, EC 4.2.1.17). Catalysed by enoyl-CoA hydratase: 125842265.
- L-Valine <=> 3-Methyl-2-oxobutanoic acid. L-Valine + 2-Oxoglutarate <=> 3-Methyl-2-oxobutanoic acid + L-Glutamate (R01214, EC 2.6.1.42). Catalysed by branched-chain amino acid aminotransferase: 125846366, 125855530, 125855531, 125859846, 125863148, 125863149, 125875695.
- (R)-3-Amino-2-methylpropanoate <=> 2-Methyl-3-oxopropanoate. (R)-3-Amino-2-methylpropanoate + Pyruvate <=> 2-Methyl-3-oxopropanoate + L-Alanine (R02050, EC 2.6.1.40). Catalysed by alanine-glyoxylate transaminase / (R)-3-amino-2-methylpropionate-pyruvate transaminase: 125854359, 125865502.
- 2-Methyl-3-oxopropanoate => Propanoyl-CoA. 2-Methyl-3-oxopropanoate + CoA + NAD+ <=> Propanoyl-CoA + CO2 + NADH + H+ (R00922, EC 1.2.1.27). Catalysed by malonate-semialdehyde dehydrogenase (acetylating) / methylmalonate-semialdehyde dehydrogenase: 125876757.
- L-Isoleucine <=> (S)-3-Methyl-2-oxopentanoic acid. L-Isoleucine + 2-Oxoglutarate <=> (S)-3-Methyl-2-oxopentanoic acid + L-Glutamate (R02199, EC 2.6.1.42). Catalysed by branched-chain amino acid aminotransferase: 125846366, 125855530, 125855531, 125859846, 125863148, 125863149, 125875695.

Compounds on the reference map, across all species:
Acetyl-CoA; Thiamin diphosphate; Succinyl-CoA; Propanoyl-CoA; L-Leucine; 3-Methyl-2-oxobutanoic acid; Acetoacetate; L-Valine; 4-Methyl-2-oxopentanoate; Acetoacetyl-CoA; 2-Methyl-3-oxopropanoate; (S)-3-Hydroxy-3-methylglutaryl-CoA; L-Isoleucine; 2-Methylpropanoyl-CoA; (S)-3-Methyl-2-oxopentanoic acid; (S)-Methylmalonyl-CoA; (R)-3-Amino-2-methylpropanoate; (R)-Methylmalonyl-CoA; Methylmalonate; 3-Methylbutanoyl-CoA; 3-Methylcrotonyl-CoA; 3-Methylglutaconyl-CoA; L-3-Aminoisobutanoate; 2-Methylacetoacetyl-CoA; 2-Methylbut-2-enoyl-CoA; 2-Methylprop-2-enoyl-CoA; (2S,3S)-3-Hydroxy-2-methylbutanoyl-CoA; Branched chain fatty acid; 3-Hydroxyisovaleryl-CoA; (S)-3-Hydroxyisobutyryl-CoA; (S)-3-Hydroxyisobutyrate; (S)-Methylmalonate semialdehyde; Enzyme N6-(lipoyl)lysine; Enzyme N6-(dihydrolipoyl)lysine; 3-Methyl-1-hydroxybutyl-ThPP; [Dihydrolipoyllysine-residue (2-methylpropanoyl)transferase] S-(3-methylbutanoyl)dihydrolipoyllysine; 2-Methyl-1-hydroxypropyl-ThPP; [Dihydrolipoyllysine-residue (2-methylpropanoyl)transferase] S-(2-methylpropanoyl)dihydrolipoyllysine; 2-Methyl-1-hydroxybutyl-ThPP; [Dihydrolipoyllysine-residue (2-methylpropanoyl)transferase] S-(2-methylbutanoyl)dihydrolipoyllysine; (S)-2-Methylbutanoyl-CoA; 3-Hydroxyisovalerate

Modules complete in this genome:
- Leucine degradation, leucine => acetoacetate + acetyl-CoA (M00036)

Related pathways:
- Citrate cycle (TCA cycle); Pyrimidine metabolism; Valine, leucine and isoleucine biosynthesis; Propanoate metabolism; Terpenoid backbone biosynthesis
